acetyl-CoA biosynthesis III (from citrate)

Organism: Solanum melongena
Source: EggplantCyc enzyme list, placed on PMN pathways by enzyme name (computationally predicted pathway/genome database)

Steps:
1. citrate + coenzyme A + ATP => oxaloacetate + acetyl-CoA + phosphate + ADP (EC 2.3.3.8; ATP-CITRATE-PRO-S--LYASE-RXN)
   enzyme: ATP-citrate synthase, encoded by SME2.5_00515.1_G00011.1, SME2.5_00803.1_G00001.1, SME2.5_00970.1_G00011.1, SME2.5_01239.1_G00002.1, SME2.5_09577.1_G00001.1, SME2.5_01593.1_G00005.1

Genes (6): SME2.5_00515.1_G00011.1, SME2.5_00803.1_G00001.1, SME2.5_00970.1_G00011.1, SME2.5_01239.1_G00002.1, SME2.5_09577.1_G00001.1, SME2.5_01593.1_G00005.1

Identifier: PWY-5172
Pathway class: Acetyl-CoA Biosynthesis
Part of: superpathway of acetyl-CoA biosynthesis
Evidence in the reference record: computational

Summary (from the reference record of this pathway):
Acetyl-CoA is a central metabolite that plays important roles in many aspects of metabolism. In plants, like in animals, mitochondrial acetyl-CoA feeds into the TCA cycle for the generation of energy and reducing power. In the plastid, acetyl-CoA serves as a substrate for de novo fatty acid biosynthesis. In the plant cell cytosol, acetyl-CoA, its derivative malonyl-CoA to be precise, is a precursor for the synthesis of very long chain fatty acids and many secondary metabolites including flavonoids and terpenoids. The distinct pools of acetyl-CoA are generated via different biosynthetic routes in plants. The mitochondrial and plastid acetyl-CoA pools are derived from pyruvate by pyruvate dehydrogenase complex (see pathway pyruvate decarboxylation to acetyl CoA), whereas, the cytosolic pool is derived from citrate and ATP, catalyzed by ATP-citrate lyase. Besides plants, the pathway for acetyl-CoA biosynthesis from cirate, illustrated here, also occurs in vertebrates. In vertebrates, de novo fatty acid biosynthesis and cholesterol genesis are cytosolic processes. The acetyl-CoA synthesized from citrate in the cytosol feeds into these processes.
